Butanoate metabolism in Ralstonia solanacearum PSI07
Subsystem of Path2Models BMID000000141629, a genome-scale metabolic model of Ralstonia solanacearum PSI07. It holds 29 reactions and 63 genes.
The model assigns no subsystems; reactions are grouped by the KEGG pathway of their KEGG reaction, so a group may be only a fragment of its pathway. Arrows are two-way because the pipeline did not curate directions.

1. Butanoyl-CoA:oxygen 2-oxidoreductase, EC 1.3.3.6, 1.3.8.1, 1.3.8.7, 1.3.99.-, 1.3.99.2, 1.3.99.3
   H(+) + crotonoyl-CoA(4-) + FADH2 ⇌ H(+) + butanoyl-CoA + FAD  (intracellular)
   Genes: RPSI07_2822 or RPSI07_1406
   KEGG R01175

2. Butanoyl-CoA:(acceptor) 2,3-oxidoreductase, EC 1.3.1.44, 1.3.8.1, 1.3.99.2
   H(+) + NADH(2-) + crotonoyl-CoA(4-) ⇌ butanoyl-CoA + NAD(+)  (intracellular)
   Genes: RPSI07_1406 or RPSI07_2822
   KEGG R01171

3. butanoyl-CoA:phosphate butanoyltransferase, EC 2.3.1.19
   CoA + butanoyl phosphate(2-) ⇌ butanoyl-CoA + phosphate  (intracellular)
   Genes: MetaCyc_GJJ9_4757_MONOMER
   KEGG R01174

4. butanal:NADP+ oxidoreductase (CoA-acylating), EC 1.2.1.10, 1.2.1.57
   H(+) + butanoyl-CoA + NADPH ⇌ butanal + CoA + NADP(+)  (intracellular)
   KEGG R01173

5. R03545, EC 1.1.1.-
   H(+) + butanal + NADPH ⇌ butan-1-ol + NADP(+)  (intracellular)
   KEGG R03545

6. R03544, EC 1.1.1.-
   H(+) + NADH(2-) + butanal ⇌ butan-1-ol + NAD(+)  (intracellular)
   KEGG R03544

7. (S)-3-Hydroxybutanoyl-CoA:NAD+ oxidoreductase, EC 1.1.1.157, 1.1.1.211, 1.1.1.35
   H(+) + NADH(2-) + acetoacetyl-CoA(4-) ⇌ (S)-3-hydroxybutanoyl-CoA(4-) + NAD(+)  (intracellular)
   Genes: RPSI07_1802 or RPSI07_2894 or RPSI07_1415 or RPSI07_3167
   KEGG R01975

8. (S)-3-Hydroxybutanoyl-CoA hydro-lyase, EC 4.2.1.-, 4.2.1.116, 4.2.1.17, 4.2.1.55
   H2O + crotonoyl-CoA(4-) ⇌ (S)-3-hydroxybutanoyl-CoA(4-)  (intracellular)
   Genes: RPSI07_0632 or RPSI07_3106 or RPSI07_mp0572 or MetaCyc_GJJ9_3933_MONOMER
   KEGG R03026

9. (S)-3-Hydroxybutanoyl-CoA:NADP+ oxidoreductase, EC 1.1.1.157, 1.1.1.35
   H(+) + acetoacetyl-CoA(4-) + NADPH ⇌ (S)-3-hydroxybutanoyl-CoA(4-) + NADP(+)  (intracellular)
   Genes: RPSI07_1415 or RPSI07_3167 or RPSI07_1802 or RPSI07_2894
   KEGG R01976

10. Succinate-semialdehyde:NADP+ oxidoreductase, EC 1.2.1.16, 1.2.1.79
   2 H(+) + succinate(2-) + NADPH ⇌ 4-oxobutanoate + H2O + NADP(+)  (intracellular)
   Genes: RPSI07_2632 or RPSI07_3351 or RPSI07_mp1031 or RPSI07_mp1716 or MetaCyc_GJJ9_3390_MONOMER or MetaCyc_GJJ9_4426_MONOMER or MetaCyc_GJJ9_5100_MONOMER
   KEGG R00714

11. (R)-3-Hydroxybutanoyl-CoA:NADP+ oxidoreductase, EC 1.1.1.36
   H(+) + acetoacetyl-CoA(4-) + NADPH ⇌ (R)-3-hydroxybutanoyl-CoA(4-) + NADP(+)  (intracellular)
   Genes: RPSI07_0940 or RPSI07_1726
   KEGG R01977

12. R04254, EC 2.3.1.-
   CoA + poly(3-hydroxybutyrate) ⇌ (R)-3-hydroxybutanoyl-CoA(4-)  (intracellular)
   Genes: RPSI07_1724
   KEGG R04254

13. (3R)-3-Hydroxybutanoyl-CoA hydro-lyase, EC 1.1.1.36, 4.2.1.55
   H2O + crotonoyl-CoA(4-) ⇌ (R)-3-hydroxybutanoyl-CoA(4-)  (intracellular)
   KEGG R03027

14. Succinate-semialdehyde:NAD+ oxidoreductase, EC 1.2.1.16, 1.2.1.24
   2 H(+) + NADH(2-) + succinate(2-) ⇌ 4-oxobutanoate + H2O + NAD(+)  (intracellular)
   Genes: RPSI07_2632 or RPSI07_3351 or RPSI07_mp1031 or RPSI07_mp1716 or MetaCyc_GJJ9_2678_MONOMER
   KEGG R00713

15. (R)-3-Hydroxybutanoate:NAD+ oxidoreductase, EC 1.1.1.30
   (R)-3-hydroxybutanoate + NAD(+) ⇌ H(+) + NADH(2-) + acetoacetate  (intracellular)
   Genes: RPSI07_1661 or RPSI07_mp1092 or MetaCyc_GJJ9_1676_MONOMER
   KEGG R01361

16. (S)-3-hydroxy-3-methylglutaryl-CoA acetoacetate-lyase (acetyl-CoA-forming), EC 4.1.3.4
   acetoacetate + acetyl-CoA(4-) ⇌ (3S)-3-hydroxy-3-methylglutaryl-CoA(5-)  (intracellular)
   Genes: RPSI07_3153 or MetaCyc_GJJ9_3191_MONOMER
   KEGG R01360

17. succinyl-CoA:acetoacetate CoA-transferase, EC 2.8.3.5
   acetoacetate + succinyl-CoA(5-) ⇌ acetoacetyl-CoA(4-) + succinate(2-)  (intracellular)
   Genes: RPSI07_1659 or RPSI07_1660
   KEGG R00410

18. Acetyl-CoA:acetyl-CoA C-acetyltransferase, EC 2.3.1.16, 2.3.1.9
   CoA + acetoacetyl-CoA(4-) ⇌ 2 acetyl-CoA(4-)  (intracellular)
   Genes: RPSI07_1725 or RPSI07_1730 or RPSI07_1804 or RPSI07_2825 or RPSI07_3138
   KEGG R00238

19. Acetyl-CoA:formate C-acetyltransferase, EC 1.97.1.4, 2.3.1.54
   CoA + pyruvate ⇌ acetyl-CoA(4-) + formate  (intracellular)
   Genes: RPSI07_1690 or RPSI07_1691 or RPSI07_1693 or RPSI07_1837 or RPSI07_1838 or RPSI07_1839 or RPSI07_2094
   KEGG R00212

20. pyruvate:ferredoxin 2-oxidoreductase (CoA-acetylating), EC 1.2.7.-, 1.2.7.1
   H(+) + CO(2) + reduced ferredoxin + acetyl-CoA(4-) ⇌ CoA + oxidized ferredoxin + pyruvate  (intracellular)
   Genes: RPSI07_1690 or RPSI07_1691 or RPSI07_1693 or RPSI07_1837 or RPSI07_1838 or RPSI07_1839 or RPSI07_2094
   KEGG R01196

21. pyruvate:pyruvate acetaldehydetransferase (decarboxylating), EC 2.2.1.6, 4.1.3.18
   H(+) + 2 pyruvate ⇌ CO(2) + 2-acetyllactate  (intracellular)
   Genes: RPSI07_1351 or RPSI07_1352 or RPSI07_2013 or MetaCyc_GJJ9_1363_MONOMER or MetaCyc_GJJ9_1364_MONOMER or MetaCyc_GJJ9_2038_MONOMER or MetaCyc_GJJ9_2147_MONOMER
   KEGG R00006, R00226

22. (R)-Malate:NAD+ oxidoreductase (decarboxylating), EC 1.1.1.83
   (R)-malate(2-) + NAD(+) ⇌ NADH(2-) + CO(2) + pyruvate  (intracellular)
   Genes: RPSI07_mp0990 or RPSI07_mp1032 or RPSI07_mp1717 or MetaCyc_GJJ9_4386_MONOMER
   KEGG R00215

23. 4-aminobutyrate transaminase (pyruvate dependent), EC 2.6.1.-, 2.6.1.96
   4-oxobutanoate + L-alanine zwitterion ⇌ 4-aminobutanoate + pyruvate  (intracellular)
   Genes: RPSI07_3350
   KEGG R10178

24. 4-aminobutanoate:2-oxoglutarate aminotransferase, EC 2.6.1.19
   4-oxobutanoate + L-glutamate ⇌ 4-aminobutanoate + 2-oxoglutarate  (intracellular)
   Genes: RPSI07_3350 or MetaCyc_GJJ9_3389_MONOMER
   KEGG R01648

25. Acetoacetate:CoA ligase (AMP-forming), EC 6.2.1.16
   diphosphate(3-) + acetoacetyl-CoA(4-) + AMP ⇌ CoA + acetoacetate + ATP  (intracellular)
   Genes: RPSI07_2633
   KEGG R01357

26. Succinate:ubiquinone oxidoreductase, EC 1.3.5.1
   succinate(2-) + Ubiquinone ⇌ Ubiquinol + fumarate(2-)  (intracellular)
   Genes: RPSI07_1433 or RPSI07_1434 or RPSI07_1435 or RPSI07_1436
   KEGG R02164

27. (R)-3-((R)-3-Hydroxybutanoyloxy)-butanoate hydroxybutanoylhydrolase, EC 3.1.1.22
   H2O + (R)-3-[(R)-3-hydroxybutanoyloxy]butanoate ⇌ H(+) + 2 (R)-3-hydroxybutanoate  (intracellular)
   Genes: RPSI07_2033 or MetaCyc_GJJ9_1677_MONOMER
   KEGG R00048

28. R05118, EC 3.1.1.75
   (R)-3-[(R)-3-hydroxybutanoyloxy]butanoate + Poly[(R)-3-hydroxybutanoate]x ⇌ H2O + poly(3-hydroxybutyrate)  (intracellular)
   Genes: RPSI07_2386
   KEGG R05118

29. ATP:butanoate 1-phosphotransferase, EC 2.7.2.7
   ATP + butyrate ⇌ butanoyl phosphate(2-) + ADP  (intracellular)
   Genes: MetaCyc_GJJ9_4758_MONOMER
   KEGG R01688

Genes: RPSI07_2822, RPSI07_1406, RPSI07_1802, RPSI07_2894, RPSI07_1415, RPSI07_3167, RPSI07_0632, RPSI07_3106, RPSI07_mp0572, MetaCyc_GJJ9_3933_MONOMER, RPSI07_1725, RPSI07_1730, RPSI07_1804, RPSI07_2825, RPSI07_3138, RPSI07_3153, MetaCyc_GJJ9_3191_MONOMER, RPSI07_1661, RPSI07_mp1092, MetaCyc_GJJ9_1676_MONOMER, RPSI07_1659, RPSI07_1660, RPSI07_2632, RPSI07_3351, RPSI07_mp1031, RPSI07_mp1716, MetaCyc_GJJ9_2678_MONOMER, MetaCyc_GJJ9_3390_MONOMER, MetaCyc_GJJ9_4426_MONOMER, MetaCyc_GJJ9_5100_MONOMER, RPSI07_3350, MetaCyc_GJJ9_3389_MONOMER, RPSI07_1351, RPSI07_1352, RPSI07_2013, MetaCyc_GJJ9_1363_MONOMER, MetaCyc_GJJ9_1364_MONOMER, MetaCyc_GJJ9_2038_MONOMER, MetaCyc_GJJ9_2147_MONOMER, RPSI07_0940, RPSI07_1726, RPSI07_2033, MetaCyc_GJJ9_1677_MONOMER, RPSI07_2633, RPSI07_1724, RPSI07_2386, RPSI07_mp0990, RPSI07_mp1032, RPSI07_mp1717, MetaCyc_GJJ9_4386_MONOMER, RPSI07_1690, RPSI07_1691, RPSI07_1693, RPSI07_1837, RPSI07_1838, RPSI07_1839, RPSI07_2094, RPSI07_1433, RPSI07_1434, RPSI07_1435, RPSI07_1436, MetaCyc_GJJ9_4757_MONOMER, MetaCyc_GJJ9_4758_MONOMER